Organism: Fibroporia radiculosa. Proteins placed by automatic annotation (unreviewed entries).

Member: glycogen(starch) synthase (EC 2.4.1.11). Genes: FIBRA_02064 (J4G1C0)
  [(1->4)-alpha-D-glucosyl](n) + UDP-alpha-D-glucose = [(1->4)-alpha-D-glucosyl](n+1) + UDP + H(+) [RHEA:18549]
Other members. Genes: FIBRA_07073 (J4H4F0)

Pathway: glycogen biosynthesis (glycan biosynthesis) in Fibroporia radiculosa.
